Murein Recycling in Clostridium novyi NT
Subsystem of EMBL GEMs Clostridium novyi NT, a genome-scale metabolic model of Clostridium novyi NT. It holds 9 reactions and 6 genes.
The model file names no subsystems; reactions are grouped by the subsystem or pathway that their identifiers have in BiGG, VMH, KEGG or MetaCyc, so a group may be only a fragment of its pathway.

reaction | equation | compartment | EC | gene rule | PMID
MLDEP2pp: Murein L,D-endopeptidase (murein5px3p) (periplasm) | H2O + Two disacharide linked murein units, pentapeptide corsslinked tripeptide (A2pm->A2pm) (middle of chain) -> Two linked disacharide pentapeptide and tripeptide murein units (uncrosslinked, middle of chain) | periplasm | - | NT01CX_RS04115 | -
MLTGY2pp: Murein lytic transglycosylase (murein4p3p) (periplasm) | Two linked disacharide tetrapeptide and tripeptide murein units (uncrosslinked, middle of chain) -> N-Acetyl-D-glucosamine(anhydrous)N-Acetylmuramyl-tripeptide + N-Acetyl-D-glucosamine(anhydrous)N-Acetylmuramyl-tetrapeptide | periplasm | - | NT01CX_RS04000 or NT01CX_RS09380 | -
AGM3PApp: N-Acetyl-D-glucosamine(anhydrous)N-Acetylmuramyl-tripeptide amidase (periplasm) | N-Acetyl-D-glucosamine(anhydrous)N-Acetylmuramyl-tripeptide + H2O -> L-alanine-D-glutamate-meso-2,6-diaminoheptanedioate + N-Acetyl-D-glucosamine(anhydrous)N-Acetylmuramic acid | periplasm | - | NT01CX_RS06050 | -
AGM4PApp: N-Acetyl-D-glucosamine(anhydrous)N-Acetylmuramyl-tetrapeptide amidase (periplasm) | N-Acetyl-D-glucosamine(anhydrous)N-Acetylmuramyl-tetrapeptide + H2O -> L-alanine-D-glutamate-meso-2,6-diaminoheptanedioate-D-alanine + N-Acetyl-D-glucosamine(anhydrous)N-Acetylmuramic acid | periplasm | - | NT01CX_RS06050 | -
4PEPTabcpp: Tetrapeptide (LalaDgluMdapDala) transport via ABC system (periplasm) | ATP [cytosol] + H2O [cytosol] + L-alanine-D-glutamate-meso-2,6-diaminoheptanedioate-D-alanine [periplasm] -> L-alanine-D-glutamate-meso-2,6-diaminoheptanedioate-D-alanine [cytosol] + ADP [cytosol] + H+ [cytosol] + Phosphate [cytosol] | several | - | - | -
4PCP: Tetrapeptide L,D-carboxypeptidase | L-alanine-D-glutamate-meso-2,6-diaminoheptanedioate-D-alanine + H2O -> L-alanine-D-glutamate-meso-2,6-diaminoheptanedioate + D-Alanine | cytosol | - | NT01CX_RS11445 | -
LADGMDH: L-alanyl-gamma-D-glutamyl-meso-diaminopimelate hydrolase | L-alanine-D-glutamate-meso-2,6-diaminoheptanedioate + H2O -> Meso-2,6-Diaminoheptanedioate + L-alanine-D-glutamate | cytosol | - | - | -
ALAGLUE: L-alanyl-gamma-glutamate epimerase | L-alanine-D-glutamate <-> L-alanine-L-glutamate | cytosol | 5.1.1.20 | - | -
LALGP: L-alanyl-gamma-L-glutamate peptidase | L-alanine-L-glutamate + H2O -> L-Alanine + L-Glutamate | cytosol | 3.4.13.18 | NT01CX_RS10920 | -